Organism: Coniochaeta ligniaria NRRL 30616. Proteins placed by automatic annotation (unreviewed entries).

Member: thymidylate synthase (EC 2.1.1.45). Genes: CONLIGDRAFT_657931 (A0A1J7IPE4)
  dUMP + (6R)-5,10-methylene-5,6,7,8-tetrahydrofolate = 7,8-dihydrofolate + dTMP [RHEA:12104]

Pathway: dTTP biosynthesis (pyrimidine metabolism) in Coniochaeta ligniaria NRRL 30616.
